Lipoprotein biosynthesis (signal peptide cleavage) in Ectothiorhodosinus mongolicus

Class: Protein modification. Proteins placed by automatic annotation (unreviewed entries).

Other members. Genes: lspA (SAMN05216526_1257, A0A1R3VYN3)
